Fatty acid beta-oxidation in Salimicrobium flavidum

Class: Lipid metabolism. Proteins placed by automatic annotation (unreviewed entries).

Member: 3-hydroxyacyl-CoA dehydrogenase (EC 1.1.1.35). Genes: SAMN05421687_103260 (A0A1N7J2P0)
  a (3S)-3-hydroxyacyl-CoA + NAD(+) = a 3-oxoacyl-CoA + NADH + H(+) [RHEA:22432]
